# Lipid metabolism > glycerolipid biosynthesis > phosphatidylethanolamine > CDP-ethanolamine pathway > ethanolamine kinase

Organism: Acer truncatum
Source: MapMan bin assignment (PLAZA 5.0)

Genes assigned to this bin (1):
- Atru.chr7.1215

Identifier: 5.2.4.1.2
Parent bin: Lipid metabolism > glycerolipid biosynthesis > phosphatidylethanolamine > CDP-ethanolamine pathway
